Phytohormone action > ethylene > perception and signal transduction > regulatory EIN2-stabilizing factor (MHZ3)
Manihot esculenta, MapMan bin assignment (MapMan store resource 540)

Identifier: 11.5.2.7
Parent bin: Phytohormone action > ethylene > perception and signal transduction

Genes assigned to this bin (1):
- LOC110615582 (uncharacterized membrane protein At1g75140)
